Pathway: Arginine biosynthesis - Lelliottia sp. WB101
KEGG pathway lew00220
Organism: Lelliottia sp. WB101 (Prokaryotes > Bacteria > Enterobacteria > Lelliottia)
Genes are placed on KEGG's reference pathway by orthology. The organism may not use every step.
Class: Metabolism > Amino acid metabolism

Ornithine biosynthesis, glutamate => ornithine (module M00028, complete in this genome)
(1) L-Glutamate => N-Acetyl-L-glutamate. Acetyl-CoA + L-Glutamate <=> CoA + N-Acetyl-L-glutamate (R00259, EC 2.3.1.1). Catalysed by amino-acid N-acetyltransferase: DAI21_09225.
(2) N-Acetyl-L-glutamate => N-Acetyl-L-glutamate 5-phosphate. ATP + N-Acetyl-L-glutamate <=> ADP + N-Acetyl-L-glutamate 5-phosphate (R02649, EC 2.7.2.8). Catalysed by acetylglutamate kinase: argB (DAI21_05045).
(3) N-Acetyl-L-glutamate 5-phosphate => N-Acetyl-L-glutamate 5-semialdehyde. N-Acetyl-L-glutamate 5-semialdehyde + Orthophosphate + NADP+ <=> N-Acetyl-L-glutamate 5-phosphate + NADPH + H+ (R03443, EC 1.2.1.38). Catalysed by N-acetyl-gamma-glutamyl-phosphate reductase: DAI21_05040.
(4) N-Acetyl-L-glutamate 5-semialdehyde => N-Acetylornithine. N-Acetylornithine + 2-Oxoglutarate <=> N-Acetyl-L-glutamate 5-semialdehyde + L-Glutamate (R02283, EC 2.6.1.11). Catalysed by acetylornithine/N-succinyldiaminopimelate aminotransferase: DAI21_06385.
(5) N-Acetylornithine => L-Ornithine. N-Acetylornithine + H2O <=> Acetate + L-Ornithine (R00669, EC 3.5.1.16). Catalysed by acetylornithine deacetylase: DAI21_05035.

Arginine biosynthesis, ornithine => arginine (module M00844, complete in this genome)
(1) Carbamoyl phosphate + L-Ornithine => L-Citrulline. Carbamoyl phosphate + L-Ornithine <=> Orthophosphate + L-Citrulline (R01398, EC 2.1.3.3). Catalysed by ornithine carbamoyltransferase: argF (DAI21_01670), argF (DAI21_01720).
(2) L-Citrulline + L-Aspartate => N-(L-Arginino)succinate. ATP + L-Citrulline + L-Aspartate <=> AMP + Diphosphate + N-(L-Arginino)succinate (R01954, EC 6.3.4.5). Catalysed by argininosuccinate synthase: DAI21_07365.
(3) N-(L-Arginino)succinate => L-Arginine + Fumarate. N-(L-Arginino)succinate <=> Fumarate + L-Arginine (R01086, EC 4.3.2.1). Catalysed by argininosuccinate lyase: DAI21_05055.

Ornithine-ammonia cycle (module M00978, partly present)
(1) Ammonia => L-Glutamine. ATP + L-Glutamate + Ammonia <=> ADP + Orthophosphate + L-Glutamine (R00253, EC 6.3.1.2). Catalysed by glutamine synthetase: glnA (DAI21_04665).
(2) L-Glutamine => Carbamoyl phosphate. 2 ATP + L-Glutamine + HCO3- + H2O <=> 2 ADP + Orthophosphate + L-Glutamate + Carbamoyl phosphate (R00575, EC 6.3.5.5). Catalysed by carbamoyl-phosphate synthase large subunit: carB (DAI21_00995); carbamoyl-phosphate synthase small subunit: DAI21_01000.
(3) Carbamoyl phosphate => L-Citrulline. Reaction R01398 (argF), as in step 1 of module M00844.
(4) L-Citrulline => N-(L-Arginino)succinate. Reaction R01954 (DAI21_07365), as in step 2 of module M00844.
(5) N-(L-Arginino)succinate => L-Arginine. Reaction R01086 (DAI21_05055), as in step 3 of module M00844.
(6) L-Arginine => CO2 + Ammonia. Reaction R13308. No gene is listed for this step.

Further reactions
- N-Acetyl-L-citrulline => L-Citrulline. N-Acetyl-L-citrulline + H2O <=> Acetate + L-Citrulline (R09107, EC 3.5.1.16). Catalysed by acetylornithine deacetylase: DAI21_05035.
- Ammonia <=> Carbamoyl phosphate. ATP + Ammonia + HCO3- <=> ADP + Carbamoyl phosphate + H2O (R00150, EC 2.7.2.2). Catalysed by carbamate kinase: arcC (DAI21_01715), DAI21_09920.
- L-Glutamate <=> Ammonia. L-Glutamate + NADP+ + H2O <=> 2-Oxoglutarate + Ammonia + NADPH + H+ (R00248, EC 1.4.1.4). Catalysed by glutamate dehydrogenase (NADP+): DAI21_17810.
- L-Arginine <=> L-Citrulline. L-Arginine + H2O <=> L-Citrulline + Ammonia (R00552, EC 3.5.3.6). Catalysed by arginine deiminase: arcA (DAI21_01710).
- L-Glutamine => Ammonia. L-Glutamine + H2O <=> L-Glutamate + Ammonia (R00256, EC 3.5.1.2, 6.3.5.5). Catalysed by glutaminase: DAI21_15770; carbamoyl-phosphate synthase large subunit: carB; carbamoyl-phosphate synthase small subunit: DAI21_01000.
- Urea => Ammonia + HCO3-. Urea + 2 H2O <=> HCO3- + 2 Ammonia (R13420, EC 3.5.1.5). Catalysed by urease subunit alpha: ureC (DAI21_08030); urease subunit beta: DAI21_08035; urease subunit gamma: DAI21_08040.
- 2-Oxoglutarate => L-Glutamate. L-Alanine + 2-Oxoglutarate <=> Pyruvate + L-Glutamate (R00258, EC 2.6.1.2). Catalysed by alanine-synthesizing transaminase: DAI21_11905.
- 2-Oxoglutarate => L-Glutamate. L-Aspartate + 2-Oxoglutarate <=> Oxaloacetate + L-Glutamate (R00355, EC 2.6.1.1). Catalysed by aspartate aminotransferase: DAI21_19090.

Compounds on the reference map, across all species
CO2; Ammonia; L-Glutamate; 2-Oxoglutarate; L-Aspartate; L-Arginine; L-Glutamine; L-Ornithine; Urea; Fumarate; Carbamoyl phosphate; HCO3-; L-Citrulline; N-Acetylornithine; N-Acetyl-L-glutamate; Urea-1-carboxylate; N-Acetyl-L-glutamate 5-semialdehyde; N-(L-Arginino)succinate; N-Acetyl-L-glutamate 5-phosphate; N-Acetyl-L-citrulline; LysW-L-glutamate; LysW-L-glutamyl 5-phosphate; LysW-L-glutamate 5-semialdehyde; LysW-L-ornithine

Modules complete in this genome
- Ornithine biosynthesis, glutamate => ornithine (M00028)
- Arginine biosynthesis, ornithine => arginine (M00844)

Related pathways
- Citrate cycle (TCA cycle); Pyrimidine metabolism; Alanine, aspartate and glutamate metabolism; Arginine and proline metabolism; D-Amino acid metabolism; Nitrogen metabolism
